D-Glutamine and D-glutamate metabolism in unclassified Phascolarctobacterium (metagenomic species pangenome msp_2000)
Subsystem of Gut microbiome atlas model msp_2000, a genome-scale metabolic model of unclassified Phascolarctobacterium (metagenomic species pangenome msp_2000). It holds 3 reactions.
The model file names no subsystems; reactions are grouped by the subsystem or pathway that their identifiers have in BiGG, VMH, KEGG or MetaCyc, so a group may be only a fragment of its pathway.

1. L-Glutamate racemase (rxn00193), EC 5.1.1.3
   L-Glutamate <=> D-Glutamate  (cytosol)

2. UDP-N-acetylmuramoyl-L-alanine:D-glutamate ligase(ADP-forming) (rxn02008), EC 6.3.2.9
   ATP + D-Glutamate + UDP-N-acetylmuramoyl-L-alanine => ADP + Phosphate + H+ + UDP-N-acetylmuramoyl-L-alanyl-D-glutamate  (cytosol)

3. UDP-N-acetylmuramate:L-alanine ligase (ADP-forming) (rxn02286), EC 6.3.2.8
   ATP + L-Alanine + UDP-MurNAc => ADP + Phosphate + H+ + UDP-N-acetylmuramoyl-L-alanine  (cytosol)